# Vitamin B6 metabolism - Synechococcus elongatus PCC 7942 = FACHB-805
KEGG pathway syf00750
Organism: Synechococcus elongatus PCC 7942 = FACHB-805 (Prokaryotes > Bacteria > Cyanobacteriota > Synechococcus)
Derived from the reference map by orthology, which does not show that the pathway is active here.
Class: Metabolism > Metabolism of cofactors and vitamins

Reactions
3-Amino-2-oxopropyl phosphate => Pyridoxine phosphate. 3-Amino-2-oxopropyl phosphate + 1-Deoxy-D-xylulose 5-phosphate <=> Pyridoxine phosphate + Orthophosphate + 2 H2O (R05838, EC 2.6.99.2). Catalysed by pyridoxine 5-phosphate synthase: Synpcc7942_1194.
Pyridoxine phosphate => Pyridoxal phosphate. Pyridoxine phosphate + Oxygen <=> Hydrogen peroxide + Pyridoxal phosphate (R00278, EC 1.4.3.5). Catalysed by pyridoxamine 5'-phosphate oxidase: Synpcc7942_0070.
O-Phospho-4-hydroxy-L-threonine => 4-Hydroxy-L-threonine. O-Phospho-4-hydroxy-L-threonine + H2O <=> 4-Hydroxy-L-threonine + Orthophosphate (R05086, EC 4.2.3.1). Catalysed by threonine synthase: Synpcc7942_2612, Synpcc7942_1782.
Pyridoxine <=> Pyridoxal. Pyridoxine + Oxygen <=> Pyridoxal + Hydrogen peroxide (R01711, EC 1.4.3.5). Catalysed by pyridoxamine 5'-phosphate oxidase: Synpcc7942_0070.
Pyridoxamine phosphate => Pyridoxal phosphate. Pyridoxamine phosphate + H2O + Oxygen <=> Pyridoxal phosphate + Ammonia + Hydrogen peroxide (R00277, EC 1.4.3.5). Catalysed by pyridoxamine 5'-phosphate oxidase: Synpcc7942_0070.
Pyridoxamine <=> Pyridoxal. Pyridoxamine + H2O + Oxygen <=> Pyridoxal + Ammonia + Hydrogen peroxide (R01710, EC 1.4.3.5). Catalysed by pyridoxamine 5'-phosphate oxidase: Synpcc7942_0070.
